L-phenylalanine biosynthesis in Streptomyces glebosus

Class: Amino-acid biosynthesis. Proteins placed by automatic annotation (unreviewed entries).

Sub-pathway: phenylpyruvate from prephenate
Step 1 of 1: prephenate dehydratase (EC 4.2.1.51). Genes: Sgleb_35880 (A0A640SZA2)
  prephenate + H(+) = 3-phenylpyruvate + CO2 + H2O [RHEA:21648]
